Pathway: Nucleotide excision repair - Gottfriedia acidiceleris
KEGG pathway gaj03420
Organism: Gottfriedia acidiceleris (Prokaryotes > Bacteria > Bacilli > Gottfriedia)
Genes are placed on KEGG's reference pathway by orthology. The organism may not use every step.
Class: Genetic Information Processing > Replication and repair

Nucleotide excision repair (NER) is a mechanism to recognize and repair bulky DNA damage caused by compounds, environmental carcinogens, and exposure to UV-light. In humans hereditary defects in the NER pathway are linked to at least three diseases: xeroderma pigmentosum (XP), Cockayne syndrome (CS), and trichothiodystrophy (TTD). The repair of damaged DNA involves at least 30 polypeptides within two different sub-pathways of NER known as transcription-coupled repair (TCR-NER) and global genome repair (GGR-NER). TCR refers to the expedited repair of lesions located in the actively transcribed strand of genes by RNA polymerase II (RNAP II). In GGR-NER the first step of damage recognition involves XPC-hHR23B complex together with XPE complex (in prokaryotes, uvrAB complex). The following steps of GGR-NER and TCR-NER are similar.

Genes:
- mfd (MY490_00325): transcription-repair coupling factor [K03723; EC 5.6.2.4]
- uvrA (MY490_20235): excinuclease ABC subunit UvrA [K03701]
- uvrB (MY490_20240): excinuclease ABC subunit UvrB [K03702]
- uvrC (MY490_04930): excinuclease ABC subunit UvrC [K03703]
- MY490_05995: UvrB/UvrC motif-containing protein [K03703]
- pcrA (MY490_01685): DNA helicase PcrA [K03657; EC 5.6.2.4]
- MY490_11055: UvrD-helicase domain-containing protein [K03657; EC 5.6.2.4]
- MY490_16690: ATP-dependent helicase [K03657; EC 5.6.2.4]
- MY490_21775: UvrD-helicase domain-containing protein [K03657; EC 5.6.2.4]
- polA (MY490_04600): DNA polymerase I [K02335; EC 2.7.7.7]
- ligA (MY490_01690): NAD-dependent DNA ligase LigA [K01972; EC 6.5.1.2]
- MY490_13880: ATP-dependent DNA helicase [K10844; EC 5.6.2.3]
